Target: Tnp2
Organism: Rattus norvegicus (translated from human by orthology)
Identifier: A6K4I8

Regulation collected from pathway and interaction resources:
1. Binding partners, no direction known: Mdfi [HuRI, IntAct; PMID 31515488, 32296183]